Organism: Solanum lycopersicum
Source: MapMan bin assignment (PLAZA 5.0)

Genes assigned to this bin (4):
Solyc00g500186.1, Solyc00g500349.1, Solyc07g019510.4, Solyc00g500250.1

MapMan bin: Cellular respiration > oxidative phosphorylation > cytochrome c oxidase complex > core components > component COX1
Identifier: 2.4.5.1.1
Parent bin: Cellular respiration > oxidative phosphorylation > cytochrome c oxidase complex > core components
